Menaquinone biosynthesis in Streptomyces violaceus subsp. violarus

Class: Quinol/quinone metabolism. Proteins placed by automatic annotation (unreviewed entries).

Sub-pathway: menaquinol from 1,4-dihydroxy-2-naphthoate
Step 2 of 2: demethylmenaquinone methyltransferase (EC 2.1.1.163). Genes: menG (FHS41_002986, A0A7W4ZPU8)
  a 2-demethylmenaquinol + S-adenosyl-L-methionine = a menaquinol + S-adenosyl-L-homocysteine + H(+) [RHEA:42640]

Not placed at a step:
Member: futalosine hydrolase (EC 3.2.2.26). Genes: mqnB (FHS41_007895, A0A7W4ZZB5)
  futalosine + H2O = dehypoxanthine futalosine + hypoxanthine [RHEA:25904]
Member: aminodeoxyfutalosine synthase (EC 2.5.1.120). Genes: mqnE (FHS41_003051, A0A7W4ZQ21)
  3-[(1-carboxyvinyl)-oxy]benzoate + S-adenosyl-L-methionine + H2O = 6-amino-6-deoxyfutalosine + hydrogencarbonate + L-methionine + H(+) [RHEA:33075]
Member: cyclic dehypoxanthinyl futalosine synthase (EC 1.21.98.1). Genes: mqnC (FHS41_002990, A0A7W4ZPX5)
  dehypoxanthine futalosine + S-adenosyl-L-methionine = cyclic dehypoxanthinylfutalosinate + 5'-deoxyadenosine + L-methionine + H(+) [RHEA:33083]
Member: 5,8-dihydroxy-2-naphthoate synthase (EC 4.1.99.29). Genes: mqnD (FHS41_007894, A0A7W4ZZ00)
  cyclic dehypoxanthinylfutalosinate = 1,4-dihydroxy-6-naphthoate + dihydroxyacetone [RHEA:33087]
Member: chorismate dehydratase (EC 4.2.1.151). Genes: mqnA (FHS41_003033, A0A7W4ZQ30)
  chorismate = 3-[(1-carboxyvinyl)-oxy]benzoate + H2O [RHEA:40051]
